A KEGG organism pathway
Organism: Magallana gigas (Pacific oyster) (Eukaryotes > Animals > other Protostomes > Mollusks)
Projected from a reference pathway through KEGG orthologs, so not all of it need apply to this organism.

Reaction sequence 1
1) Pantothenate => D-4'-Phosphopantothenate. ATP + Pantothenate <=> ADP + D-4'-Phosphopantothenate (R03018, EC 2.7.1.33). Catalysed by type II pantothenate kinase: 105318949.
2) D-4'-Phosphopantothenate => (R)-4'-Phosphopantothenoyl-L-cysteine. ATP + D-4'-Phosphopantothenate + L-Cysteine <=> AMP + Diphosphate + (R)-4'-Phosphopantothenoyl-L-cysteine (R04230, EC 6.3.2.51). Catalysed by phosphopantothenate---cysteine ligase (ATP): 105342890.
3) (R)-4'-Phosphopantothenoyl-L-cysteine => Pantetheine 4'-phosphate. (R)-4'-Phosphopantothenoyl-L-cysteine <=> Pantetheine 4'-phosphate + CO2 (R03269, EC 4.1.1.36). Catalysed by phosphopantothenoylcysteine decarboxylase: 105320546.
4) Pantetheine 4'-phosphate <=> Dephospho-CoA. ATP + Pantetheine 4'-phosphate <=> Diphosphate + Dephospho-CoA (R03035, EC 2.7.7.3). Catalysed by phosphopantetheine adenylyltransferase / dephospho-CoA kinase: 105324980.
5) Dephospho-CoA => CoA. ATP + Dephospho-CoA <=> ADP + CoA (R00130, EC 2.7.1.24). Catalysed by phosphopantetheine adenylyltransferase / dephospho-CoA kinase: 105324980.

Reaction sequence 2
1) Uracil <=> 5,6-Dihydrouracil. 5,6-Dihydrouracil + NADP+ <=> Uracil + NADPH + H+ (R00978, EC 1.3.1.2). Catalysed by dihydropyrimidine dehydrogenase (NADP+): 105346767.
2) 5,6-Dihydrouracil => 3-Ureidopropionate. 5,6-Dihydrouracil + H2O <=> 3-Ureidopropionate (R02269, EC 3.5.2.2). Catalysed by dihydropyrimidinase: 105340590.
3) 3-Ureidopropionate => beta-Alanine. 3-Ureidopropionate + H2O <=> beta-Alanine + CO2 + Ammonia (R00905, EC 3.5.1.6). Catalysed by beta-ureidopropionase: 105332652.
4) New starting compound: Thymine => (R)-5,6-Dihydrothymine. (R)-5,6-Dihydrothymine + NADP+ <=> Thymine + NADPH + H+ (R01415, EC 1.3.1.2). Catalysed by dihydropyrimidine dehydrogenase (NADP+): 105346767.
5) (R)-5,6-Dihydrothymine => (R)-3-Ureidoisobutyrate. (R)-5,6-Dihydrothymine + H2O <=> (R)-3-Ureidoisobutyrate (R03055, EC 3.5.2.2). Catalysed by dihydropyrimidinase: 105340590.
6) (R)-3-Ureidoisobutyrate => (R)-3-Amino-2-methylpropanoate. (R)-3-Ureidoisobutyrate + H2O <=> (R)-3-Amino-2-methylpropanoate + CO2 + Ammonia (R04666, EC 3.5.1.6). Catalysed by beta-ureidopropionase: 105332652.

Further reactions
L-Valine <=> 3-Methyl-2-oxobutanoic acid. L-Valine + 2-Oxoglutarate <=> 3-Methyl-2-oxobutanoic acid + L-Glutamate (R01214, EC 2.6.1.42). Catalysed by branched-chain amino acid aminotransferase: 105326858.
L-Aspartate => beta-Alanine. L-Aspartate <=> beta-Alanine + CO2 (R00489, EC 4.1.1.11). Catalysed by sulfinoalanine decarboxylase / aspartate 1-decarboxylase: 105321584, 105325222, 105338879.
Spermine => 3-Aminopropanal. Spermine + Oxygen + H2O <=> Spermidine + 3-Aminopropanal + Hydrogen peroxide (R09076, EC 1.5.3.17). Catalysed by polyamine oxidase: 105337353, 117680768.
3-Aminopropanal => beta-Alanine. 3-Aminopropanal + NAD+ + H2O <=> beta-Alanine + NADH + H+ (R00904, EC 1.2.1.3). Catalysed by aldehyde dehydrogenase (NAD+): 105334225, 105344389.
CoA + Apo-[acyl-carrier protein] => Acyl-carrier protein + Adenosine 3',5'-bisphosphate. CoA + Apo-[acyl-carrier protein] <=> Adenosine 3',5'-bisphosphate + Acyl-carrier protein (R01625, EC 2.7.8.-). Catalysed by 4'-phosphopantetheinyl transferase: 117681502.
Pantetheine => Pantetheine 4'-phosphate. ATP + Pantetheine <=> ADP + Pantetheine 4'-phosphate (R02971, EC 2.7.1.33). Catalysed by type II pantothenate kinase: 105318949.
Pantetheine => Pantothenate. Pantetheine + H2O <=> Pantothenate + Cysteamine (R02973, EC 3.5.1.92). Catalysed by pantetheine hydrolase: 105345878.
N-((R)-Pantothenoyl)-L-cysteine => (R)-4'-Phosphopantothenoyl-L-cysteine. ATP + N-((R)-Pantothenoyl)-L-cysteine <=> ADP + (R)-4'-Phosphopantothenoyl-L-cysteine (R04391, EC 2.7.1.33). Catalysed by type II pantothenate kinase: 105318949.

This pathway is Pantothenate and CoA biosynthesis - Magallana gigas (Pacific oyster).
KEGG pathway crg00770
Class: Metabolism > Metabolism of cofactors and vitamins

Modules complete in this genome
Pyrimidine degradation, uracil => beta-alanine, thymine => 3-aminoisobutanoate (M00046)
Coenzyme A biosynthesis, pantothenate => CoA (M00120)
